Organism: Durio zibethinus
Source: MapMan bin assignment (PLAZA 5.0)

Adenylate kinase (11):
Duzib093G0687, Duzib205G0652, Duzib205G1650, Duzib068G0202, Duzib168G0412, Duzib248G0861, Duzib084G1110, Duzib147G1152, Duzib114G0857, Duzib187G0722, Duzib177G0274

Guanylate kinase (3):
Duzib093G1528, Duzib128G1923, Duzib151G0238

MapMan bin: Nucleotide metabolism > purines > phosphotransfers
Identifier: 6.1.4
Parent bin: Nucleotide metabolism > purines
Child terms with annotated genes: Nucleotide metabolism > purines > phosphotransfers > adenylate kinase (11); Nucleotide metabolism > purines > phosphotransfers > guanylate kinase (3)
